L-homocysteine biosynthesis in Mycobacterium cookii

Class: Amino-acid biosynthesis. Proteins placed by automatic annotation (unreviewed entries).

Sub-pathway: L-homocysteine from S-adenosyl-L-homocysteine
Step 1 of 1: adenosylhomocysteinase (EC 3.13.2.1). Genes: ahcY (MCOO_44770, A0A7I7L4D3)
  S-adenosyl-L-homocysteine + H2O = L-homocysteine + adenosine [RHEA:21708]
